Nucleotide Metabolism in Maribacter sedimenticola DSM 19840
Subsystem of EMBL GEMs Maribacter sedimenticola DSM 19840, a genome-scale metabolic model of Maribacter sedimenticola DSM 19840. It holds 4 reactions and 4 genes.
The model file names no subsystems; reactions are grouped by the subsystem or pathway that their identifiers have in BiGG, VMH, KEGG or MetaCyc, so a group may be only a fragment of its pathway.

1. Adenylate kinase (Inorganic triphosphate) (ADK2), EC 2.7.4.3
   AMP + Inorganic triphosphate <=> ADP + Diphosphate  (cytosol)
   Genes: WP_089259411.1

2. CMP deaminase (CMPDAi), EC 3.5.4.12
   CMP + H+ + H2O => Ammonium + UMP  (cytosol)
   Genes: WP_089258633.1

3. CTP synthase  NH3 (CTPS1), EC 6.3.4.2
   ATP + Ammonium + UTP => ADP + CTP + 2 H+ + Phosphate  (cytosol)
   Genes: WP_089262854.1

4. 5-Methylcytosine aminohydrolase (MCSNAH), EC 3.5.4.1
   H+ + H2O + 5-Methylcytosine <=> Ammonium + Thymine  (cytosol)
   Genes: WP_089258691.1

Genes: WP_089259411.1, WP_089258633.1, WP_089262854.1, WP_089258691.1